# Galactose metabolism - Nannocystis pusilla
KEGG pathway npb00052
Organism: Nannocystis pusilla (Prokaryotes > Bacteria > Myxococcota > Nannocystis)
Projected from a reference pathway through KEGG orthologs, so not all of it need apply to this organism.
Only part of this genome's gene assignments is listed here.
Class: Metabolism > Carbohydrate metabolism

Reactions
- UDP-alpha-D-galactose <=> UDP-glucose. UDP-glucose <=> UDP-alpha-D-galactose (R00291, EC 5.1.3.2). Catalysed by UDP-glucose 4-epimerase: galE (ACN3NA_16715).

Modules complete in this genome
- UDP-Galf biosynthesis, UDP-Glc => UDP-Galf (M01004)
